# Galactose metabolism - Candidatus Hepatoplasma crinochetorum
KEGG pathway hcr00052
Organism: Candidatus Hepatoplasma crinochetorum (Prokaryotes > Bacteria > Mycoplasmatota > Hepatoplasma)
The steps and any description are KEGG's general ones. This genome's genes are matched to them by orthology.
Class: Metabolism > Carbohydrate metabolism

[UDP-Galf biosynthesis, UDP-Glc => UDP-Galf (module M01004, complete in this genome)]
1. UDP-glucose <=> UDP-alpha-D-galactose (R00291, EC 5.1.3.2). Catalysed by UDP-glucose 4-epimerase: galE (X271_00412).
2. UDP-alpha-D-galactose <=> UDP-alpha-D-galactofuranose (R00505, EC 5.4.99.9). Catalysed by UDP-galactopyranose mutase: rfbD (X271_00413).

[Further reactions]
* D-Tagatose 6-phosphate <=> D-Tagatose 1,6-bisphosphate. D-Tagatose 6-phosphate + ATP <=> D-Tagatose 1,6-bisphosphate + ADP (R03236, EC 2.7.1.11). Catalysed by 6-phosphofructokinase 1: pfkA (X271_00524).
* D-Tagatose 1,6-bisphosphate <=> Glycerone phosphate + D-Glyceraldehyde 3-phosphate (R01069, EC 4.1.2.40). Catalysed by tagatose 1,6-diphosphate aldolase GatY/KbaY: kbaY (X271_00538).
* D-Tagatose 6-phosphate <=> D-Tagatose 1,6-bisphosphate. CTP + D-Tagatose 6-phosphate <=> CDP + D-Tagatose 1,6-bisphosphate (R03237, EC 2.7.1.11). Catalysed by 6-phosphofructokinase 1: pfkA.
* D-Tagatose 6-phosphate <=> D-Tagatose 1,6-bisphosphate. UTP + D-Tagatose 6-phosphate <=> UDP + D-Tagatose 1,6-bisphosphate (R03238, EC 2.7.1.11). Catalysed by 6-phosphofructokinase 1: pfkA.
* D-Tagatose 6-phosphate <=> D-Tagatose 1,6-bisphosphate. ITP + D-Tagatose 6-phosphate <=> IDP + D-Tagatose 1,6-bisphosphate (R03239, EC 2.7.1.11). Catalysed by 6-phosphofructokinase 1: pfkA.
* alpha-D-Glucose <=> alpha-D-Glucose 6-phosphate. ATP + alpha-D-Glucose <=> ADP + alpha-D-Glucose 6-phosphate (R01786, EC 2.7.1.2). Catalysed by glucokinase: glcK (X271_00534).
* D-Galactose 6-phosphate <=> D-Tagatose 6-phosphate (R03240, EC 5.3.1.26). Catalysed by galactose-6-phosphate isomerase: lacB (X271_00535), lacA (X271_00536).
* D-Glucose 1-phosphate <=> UDP-glucose. UTP + D-Glucose 1-phosphate <=> Diphosphate + UDP-glucose (R00289, EC 2.7.7.9). Catalysed by UTP--glucose-1-phosphate uridylyltransferase: gtaB (X271_00043).

[Modules complete in this genome]
* UDP-Galf biosynthesis, UDP-Glc => UDP-Galf (M01004)
